EMBL GEMs Nocardiopsis kunsanensis DSM 44524: Transport, extracellular
Organism: Nocardiopsis kunsanensis DSM 44524
34 reactions and 26 genes.
The model file names no subsystems; reactions are grouped by the subsystem or pathway that their identifiers have in BiGG, VMH, KEGG or MetaCyc, so a group may be only a fragment of its pathway.

reaction | equation | compartment | EC | gene rule | PMID
ABUTt2r: 4 aminobutyrate reversible transport in via proton symport | 4-Aminobutanoate [extracellular space] + H+ [extracellular space] <-> 4-Aminobutanoate [cytosol] + H+ [cytosol] | several | - | WP_017575701.1 | -
ACALDt: Acetaldehyde reversible transport | Acetaldehyde [extracellular space] <-> Acetaldehyde [cytosol] | several | - | none (spontaneous) | -
ALAt2r: L alanine reversible transport via proton symport | L-Alanine [extracellular space] + H+ [extracellular space] <-> L-Alanine [cytosol] + H+ [cytosol] | several | - | WP_017574853.1 or WP_017577221.1 or WP_017578462.1 | -
ALAt4: Alanine-Sodium symporter | L-Alanine [extracellular space] + Sodium [extracellular space] -> L-Alanine [cytosol] + Sodium [cytosol] | several | - | WP_017578462.1 | -
ARAB_Dt: D arabinose reversible transport | D Arabinose [extracellular space] <-> D Arabinose [cytosol] | several | - | - | -
ARGt5r: ARGtiDF | L-Arginine [extracellular space] <-> L-Arginine [cytosol] | several | - | WP_017575095.1 | -
ASPt2_2: Aspartate transport via proton symport (2 H) | L-Aspartate [extracellular space] + 2 H+ [extracellular space] -> L-Aspartate [cytosol] + 2 H+ [cytosol] | several | - | WP_017575675.1 | -
BZt: Benzoate transport (diffusion) | Benzoate [extracellular space] <-> Benzoate [cytosol] | several | - | none (spontaneous) | -
CHLt2: Choline transport via proton symport | Choline [extracellular space] + H+ [extracellular space] <-> Choline [cytosol] + H+ [cytosol] | several | - | WP_017576634.1 or WP_083904602.1 | -
CO2t: CO2 transporter via diffusion | CO2 [extracellular space] <-> CO2 [cytosol] | several | - | none (spontaneous) | -
D_LACt2: D lactate transport via proton symport | H+ [extracellular space] + D-Lactate [extracellular space] <-> H+ [cytosol] + D-Lactate [cytosol] | several | - | WP_017576107.1 | -
ETHAt: Ethanolamine transport via diffusion  extracellular | Ethanolamine [extracellular space] <-> Ethanolamine [cytosol] | several | - | - | -
FUMt2_2: Fumarate transport via proton symport (2 H) | Fumarate [extracellular space] + 2 H+ [extracellular space] -> Fumarate [cytosol] + 2 H+ [cytosol] | several | - | WP_017575675.1 | -
GLYt2r: Glycine reversible transport via proton symport | Glycine [extracellular space] + H+ [extracellular space] <-> Glycine [cytosol] + H+ [cytosol] | several | - | WP_017578462.1 | -
GUAt2r: Guanine reversible transport via proton symport | Guanine [extracellular space] + H+ [extracellular space] -> Guanine [cytosol] + H+ [cytosol] | several | - | WP_017574467.1 | -
H2Ot: H2O transport via diffusion | H2O [extracellular space] <-> H2O [cytosol] | several | - | none (spontaneous) | -
H2St | Hydrogen sulfide [extracellular space] <-> Hydrogen sulfide [cytosol] | several | - | none (spontaneous) | -
HXANt2r: Hypoxanthine reversible transport via proton symport | H+ [extracellular space] + Hypoxanthine [extracellular space] -> H+ [cytosol] + Hypoxanthine [cytosol] | several | - | WP_017574467.1 | -
IDONt2r: L-idonate transport via proton symport, reversible | H+ [extracellular space] + L-Idonate [extracellular space] <-> H+ [cytosol] + L-Idonate [cytosol] | several | 3.6.3 | WP_017575122.1 | -
Kt2r: Potassium reversible transport  via proton symport | H+ [extracellular space] + Potassium [extracellular space] -> H+ [cytosol] + Potassium [cytosol] | several | - | WP_017576325.1 or WP_017577178.1 or (WP_017576325.1 and WP_026115774.1) | -
LYSt5r: LYStiDF | L-Lysine [extracellular space] <-> L-Lysine [cytosol] | several | - | WP_017575095.1 | -
MALt2_2: Malate transport via proton symport (2 H) | 2 H+ [extracellular space] + L-Malate [extracellular space] -> 2 H+ [cytosol] + L-Malate [cytosol] | several | - | WP_017575675.1 | -
NAt3_1: Sodium proton antiporter  HNA is 11 | Sodium [cytosol] + H+ [extracellular space] -> H+ [cytosol] + Sodium [extracellular space] | several | - | WP_017574568.1 or WP_017574569.1 or WP_017574570.1 or WP_017574573.1 or WP_017575518.1 or WP_017576491.1 or WP_017577882.1 | -
NH4t: Ammonia reversible transport | Ammonium [extracellular space] <-> Ammonium [cytosol] | several | - | WP_017576218.1 (can also be spontaneous) | -
NOt: NO transport (diffusion) | Nitric oxide [extracellular space] <-> Nitric oxide [cytosol] | several | - | - | -
O2t: O2 transport  diffusion | O2 [extracellular space] <-> O2 [cytosol] | several | - | none (spontaneous) | -
ORNt: Ornithine transport via diffusion | Ornithine [extracellular space] <-> Ornithine [cytosol] | several | - | WP_017575095.1 | -
PIt2r: Phosphate reversible transport via symport | H+ [extracellular space] + Phosphate [extracellular space] <-> H+ [cytosol] + Phosphate [cytosol] | several | - | WP_017574993.1 or WP_017578169.1 | -
PNTOt2: Pantothenate reversible transport via proton symport | H+ [extracellular space] + (R)-Pantothenate [extracellular space] <-> H+ [cytosol] + (R)-Pantothenate [cytosol] | several | - | WP_017574417.1 | -
PROt2r: L proline reversible transport via proton symport | H+ [extracellular space] + L-Proline [extracellular space] <-> H+ [cytosol] + L-Proline [cytosol] | several | - | WP_017577296.1 | -
PROt4: Na+/Proline-L symporter | Sodium [extracellular space] + L-Proline [extracellular space] -> Sodium [cytosol] + L-Proline [cytosol] | several | - | WP_017577296.1 | -
SPMDt3: Spermidine transport out via proton antiport | Spermidine [cytosol] + H+ [extracellular space] -> H+ [cytosol] + Spermidine [extracellular space] | several | - | - | -
SUCCt2_2: Succinate transport via proton symport (2 H) | 2 H+ [extracellular space] + Succinate [extracellular space] -> 2 H+ [cytosol] + Succinate [cytosol] | several | - | WP_017575675.1 | -
SUCCt2r: Succinate transport via proton symport | H+ [extracellular space] + Succinate [extracellular space] <-> H+ [cytosol] + Succinate [cytosol] | several | - | WP_017575675.1 | -

Genes: WP_017575701.1, WP_017574853.1, WP_017577221.1, WP_017578462.1, WP_017575095.1, WP_017575675.1, WP_017576634.1, WP_083904602.1, WP_017576107.1, WP_017574467.1, WP_017575122.1, WP_017576325.1, WP_017577178.1, WP_026115774.1, WP_017574568.1, WP_017574569.1, WP_017574570.1, WP_017574573.1, WP_017575518.1, WP_017576491.1, WP_017577882.1, WP_017576218.1, WP_017574993.1, WP_017578169.1, WP_017574417.1, WP_017577296.1